# LIFR
Organism: Homo sapiens

Predicted complexes listed under this subunit:
- LIFR, CTF1 [hu.MAP3]
- SCGB1D1, LIFR [hu.MAP2]
- LIFR, MARCHF1, ZNRF3 [hu.MAP3]
- CLSTN1, SCGB1D1, LIFR [hu.MAP2]
- LIFR, OSMR, KCNJ15, TMEM204 [hu.MAP3]
- CLSTN1, SCGB1D1, LIFR, SEMA4G [hu.MAP2]